EMBL GEMs Legionella waltersii ATCC 51914: genome-scale metabolic model of Legionella waltersii ATCC 51914
Built automatically with CarveMe from the RefSeq genome (Machado et al. 2018, PMID 30192979).

The model has 1441 reactions, 1059 metabolites and 592 genes. Metabolites by compartment: cytosol 750, periplasm 177, extracellular space 132.
The model file names no subsystems; reactions are grouped by the subsystem or pathway that their identifiers have in BiGG, VMH, KEGG or MetaCyc, so a group may be only a fragment of its pathway.

Subsystems (reactions, genes):
- Exchange and demand reactions: 132, 0
- Cell Envelope Biosynthesis: 115, 34
- Cofactor and Prosthetic Group Biosynthesis: 114, 89
- Transport, Inner Membrane: 110, 37
- Glycerophospholipid metabolism: 108, 14
- Nucleotide Salvage Pathway: 93, 51
- Transport, Outer Membrane Porin: 62, 2
- Membrane Lipid Metabolism: 54, 29
- Transport: 45, 27
- Alternate Carbon Metabolism: 35, 33
- Inorganic Ion Transport and Metabolism: 31, 16
- Transport, extracellular: 26, 12
- Murein Recycling: 25, 18
- PHAs Metabolism: 24, 2
- Arginine and proline metabolism: 24, 20
- Purine and Pyrimidine Biosynthesis: 23, 20
- Transport, Outer Membrane: 21, 7
- Oxidative Phosphorylation: 20, 35
- Tyrosine, Tryptophan, and Phenylalanine Metabolism: 19, 22
- Reactions with no subsystem: 18, 9
- Lipopolysaccharide Biosynthesis / Recycling: 17, 16
- Lysine metabolism: 16, 9
- Methionine Metabolism: 16, 6
- Glycolysis / Gluconeogenesis: 14, 16
- Histidine metabolism: 14, 19
- Murein Biosynthesis: 13, 9
- Membrane Metabolism: 12, 4
- Threonine and Lysine Metabolism: 12, 13
- Pentose phosphate pathway: 12, 9
- Citric Acid Cycle: 11, 14
- Cysteine Metabolism: 10, 11
- Glycine and Serine Metabolism: 10, 8
- Valine, leucine, and isoleucine metabolism: 8, 3
- Pyruvate metabolism: 8, 8
- Folate Metabolism: 8, 5
- Lipids: 6, 3
- Nitrogen metabolism: 6, 5
- Alanine and Aspartate Metabolism: 6, 7
- Amino acids and related molecules: 6, 5
- Sterol Biosynthesis: 6, 2
- Fatty acid activation: 6, 3
- Glutamate metabolism: 6, 7
- Anaplerotic Reactions: 6, 7
- Vitamins and Cofactor Biosynthesis: 5, 3
- Valine, leucine and isoleucine degradation: 5, 3
- NAD Metabolism: 5, 3
- Tyrosine metabolism: 4, 3
- TCA cycle: 4, 2
- Methylglyoxal Metabolism: 4, 3
- Fatty Acid Degradation: 3, 4
- Propanoate metabolism: 3, 3
- Butanoate metabolism: 3, 3
- Lysine biosynthesis: 3, 2
- Amino Acid Metabolism: 3, 1
- Pyrimidine metabolism: 3, 2
- Carbohydrates and related molecules: 3, 1
- Galactose metabolism: 3, 0
- Glyoxylate and dicarboxylate metabolism: 3, 3
- Glycine, serine, alanine, and threonine metabolism: 3, 2
- Nucleotides: 2, 1
- Folate biosynthesis: 2, 1
- Riboflavin metabolism: 2, 2
- Polyprenyl Metabolism: 2, 1
- Fatty Acid Metabolism: 2, 1
- Energy Metabolism: 2, 2
- Central Metabolism: 2, 3
- Putative Transporters: 2, 1
- Biomass and maintenance functions: 2, 3
- Gluconeogenesis: 2, 4
- Ubiquinone and other terpenoid-quinone biosynthesis: 1, 0
- Aromatic Compounds Degradation, B Ketoadipate pathway: 1, 0
- Benzoate degradation: 1, 1
- Aminosugars metabolism: 1, 0
- Coenzymes and prosthetic groups: 1, 0
- IMP Biosynthesis: 1, 2
- Stickland Reaction: 1, 1
- Glycerolipid metabolism: 1, 1
- Redox Metabolism: 1, 1
- Purine metabolism: 1, 0
- ATP-driven transport: 1, 3
- Glycine, serine and threonine metabolism: 1, 2
- Alternate Carbon and Nitrogen source, Amines and Polyamines Metabolism: 1, 1
- Other Amino Acid Metabolism: 1, 1
- Tetrahydrobiopterin: 1, 0
- Methane metabolism: 1, 1
- Respiratory chain: 1, 2
- Calvin cycle/Pentose phosphate pathway: 1, 1
- Glutathione metabolism: 1, 1
- Terpenoid backbone biosynthesis: 1, 1
- Nucleotide Metabolism: 1, 1
- Inositol phosphate metabolism: 1, 0
- 1 2 Propanediol Catabolism: 1, 1
- Inositol Metabolism: 1, 1
- Nicotinate and nicotinamide metabolism: 1, 1
- Other: 1, 0
- Nitrite metabolism: 1, 1
- Photorespiration/Glyoxylate Degredation: 1, 0
- Homogentisate Pathway: 1, 1
- Respiration: 1, 1
- Nucleotides and nucleic acids: 1, 1
- Vitamin B6 metabolism: 1, 1
- Pyridoxine Metabolism: 1, 1
- Lipopolysaccharide biosynthesis: 1, 1
- Cofactor and Prosthetic Group Metabolism: 1, 3
- Tryptophan metabolism: 1, 1

Biomass reaction Biomass reaction: 0.000215957 10-Formyltetrahydrofolate + 0.497466 L-Alanine + 0.000215957 S-Adenosyl-L-methionine + 0.286451 L-Arginine + 0.233442 L-Asparagine + 0.233442 L-Aspartate + 52.4155 ATP + 0.00504062 Calcium + 0.00504062 Chloride + 0.000557809 Coenzyme A + 9.68419e-05 Co2+ + 0.129292 CTP + 0.000686609 Cu2+ + 0.0886878 L-Cysteine + 0.0253397 DATP + 0.0261638 DCTP + 0.0261638 DGTP + 0.0253397 DTTP + 0.000215957 Flavin adenine dinucleotide oxidized + 0.00650293 Fe2+ + 0.00756142 Fe3+ + 0.254849 L-Glutamine + 0.254849 L-Glutamate + 0.59329 Glycine + 0.208303 GTP + 47.0666 H2O + 0.0917461 L-Histidine + 0.281354 L-Isoleucine + 0.189029 Potassium + 0.436303 L-Leucine + 0.332324 L-Lysine + 0.148832 L-Methionine + 0.00840103 Magnesium + 0.000215957 5,10-Methylenetetrahydrofolate + 0.000669178 Mn2+ + 9.68419e-05 Menaquinol 8 + 0.00177318 Nicotinamide adenine dinucleotide + 0.000432883 Nicotinamide adenine dinucleotide phosphate + 0.179414 L-Phenylalanine + 0.214074 L-Proline + 0.000215957 Pyridoxal 5'-phosphate + 0.000215957 Riboflavin + 0.208977 L-Serine + 0.004201 Sulfate + 0.000215957 5,6,7,8-Tetrahydrofolate + 0.000215957 Thiamine diphosphate + 0.245675 L-Threonine + 0.0550478 L-Tryptophan + 0.133541 L-Tyrosine + 0.0968419 Undecaprenyl-diphospho-N-acetylmuramoyl-(N-acetylglucosamine)-L-ala-D-glu-meso-2,6-diaminopimeloyl-D-ala-D-ala + 0.139553 UTP + 0.409798 L-Valine + 0.000330231 Zinc => 52.2462 ADP + 52.2462 H+ + 52.242 Phosphate + 0.749462 Diphosphate